A KEGG organism pathway
Organism: Carlito syrichta (Philippine tarsier) (Eukaryotes > Animals > Mammals > Primates)
Projected from a reference pathway through KEGG orthologs, so not all of it need apply to this organism.

Interactions and regulation (reference wiring, genes placed by orthology)
  PTPRC activates HCK/LYN by dephosphorylation.
  HCK/LYN activates 103259375 [FCGR1A], FCGR2A, 103256411 [FCGR3] and GAB2 by phosphorylation.
  GAB2 binds PIK3CD group (PIK3CD, PIK3CA, PIK3CB, PIK3R1, PIK3R3).
  PIK3CD group activates PLCG1/PLCG2 by binding.
  PIK3CD group indirectly activates the complex of 103255975 [DNM2] + AMPH.
  PIK3CD group activates Phosphatidylinositol-3,4,5-trisphosphate.
  Phosphatidylinositol-3,4,5-trisphosphate binds PLCG1/PLCG2.
  Phosphatidylinositol-3,4,5-trisphosphate activates PLD1/PLD2 and AKT1/AKT2/103254239 [AKT].
  Phosphatidylinositol-3,4,5-trisphosphate indirectly activates MYO10.
  AKT1/AKT2/103254239 [AKT] activates RPS6KB2/RPS6KB1.
  PLCG1/PLCG2 activates D-myo-Inositol 1,4,5-trisphosphate and Diacylglycerol.
  Diacylglycerol activates PRKCD/103272114 [PRKCE].
  PRKCD/103272114 [PRKCE] inhibits 103269171 [MARCKSL1] by phosphorylation.
  PRKCD/103272114 [PRKCE] activates RAF1 and PLA2G6.
  RAF1 activates MAP2K1 by phosphorylation.
  MAP2K1 activates MAPK1/MAPK3 by phosphorylation.
  MAPK1/MAPK3 activates PLA2G4B group (PLA2G4B, PLA2G4A, PLA2G4C, PLA2G4F, PLA2G4D, 103249868 [PLA2G4]).
  PLA2G4B group activates Arachidonate.
  PLA2G6 activates Arachidonate.
  PLD1/PLD2 activates SPHK2/SPHK1.
  PLD1/PLD2 activates Phosphatidate.
  Phosphatidate activates PIP5K1C/PIP5K1A/103257958 [PIP5K] and PLPP3/PLPP1.
  PLPP3/PLPP1 activates Diacylglycerol.
  PIP5K1C/PIP5K1A/103257958 [PIP5K] activates 1-Phosphatidyl-D-myo-inositol 4,5-bisphosphate.
  1-Phosphatidyl-D-myo-inositol 4,5-bisphosphate binds GSN/SCIN (indirect effect).
  1-Phosphatidyl-D-myo-inositol 4,5-bisphosphate activates WAS.
  WAS activates ACTR2 group (ACTR2, ACTR3, ACTR3B, ARPC5L, ARPC5, ARPC4, ARPC3, ARPC1A, ARPC1B, ARPC2).
  SPHK2/SPHK1 activates Sphingosine 1-phosphate.
  103256411 [FCGR3] binds SYK.
  103256411 [FCGR3] binds CRKL/CRK (indirect effect).
  SYK activates PIK3CD group and PLCG1/PLCG2 by phosphorylation.
  SYK indirectly activates PLD1/PLD2, ARF6 and VAV2/103267580 [VAV].
  ARF6 activates PLD1/PLD2 and PIP5K1C/PIP5K1A/103257958 [PIP5K].
  VAV2/103267580 [VAV] activates RAC1/RAC2/103264336 [RAC1].
  VAV2/103267580 [VAV] indirectly activates CDC42.
  CDC42 activates the complex of WAS + VASP.
  RAC1/RAC2/103264336 [RAC1] activates PIP5K1C/PIP5K1A/103257958 [PIP5K] and PAK1.
  RAC1/RAC2/103264336 [RAC1] indirectly activates WASF1/WASF2/WASF3 and ARF6.
  WASF1/WASF2/WASF3 activates ACTR2 group.
  PAK1 activates LIMK1/LIMK2 by phosphorylation.
  LIMK1/LIMK2 inhibits CFL1/CFL2 by phosphorylation.
  CRKL/CRK activates DOCK1 by binding.
  DOCK1 activates RAC1/RAC2/103264336 [RAC1].
  FCGR2A binds SYK.
  FCGR2A binds CRKL/CRK (indirect effect).
  103259375 [FCGR1A] binds SYK.
  103259375 [FCGR1A] binds CRKL/CRK (indirect effect).
  FCGR2B binds INPP5D/INPPL1.
  LAT binds PIK3CD group.
  Calcium cation activates PRKCA/PRKCB/PRKCG and GSN/SCIN.
  PRKCA/PRKCB/PRKCG activates PLA2G6 and NCF1.
  ASAP3/ASAP2/ASAP1 activates ARF6.

Genes
  PIP5K1C (103252404): phosphatidylinositol 4-phosphate 5-kinase type-1 gamma [K00889; EC 2.7.1.68]
  103257958: phosphatidylinositol 4-phosphate 5-kinase type-1 beta-like [K00889; EC 2.7.1.68]
  PIP5K1A (103274333): phosphatidylinositol 4-phosphate 5-kinase type-1 alpha isoform X1 [K00889; EC 2.7.1.68]
  PIK3CD (103251553): phosphatidylinositol 4,5-bisphosphate 3-kinase catalytic subunit delta isoform isoform X1 [K00922; EC 2.7.1.153]
  PIK3CA (103266233): phosphatidylinositol 4,5-bisphosphate 3-kinase catalytic subunit alpha isoform [K00922; EC 2.7.1.153]
  PIK3CB (103276054): phosphatidylinositol 4,5-bisphosphate 3-kinase catalytic subunit beta isoform isoform X2 [K00922; EC 2.7.1.153]
  PLPP3 (103255088): phospholipid phosphatase 3 [K01080; EC 3.1.3.4, 3.1.3.113, 3.1.3.114, 3.1.3.115]
  PLPP1 (103268236): phospholipid phosphatase 1 [K01080; EC 3.1.3.4, 3.1.3.113, 3.1.3.114, 3.1.3.115]
  PLD1 (103263213): phospholipase D1 [K01115; EC 3.1.4.4]
  PLD2 (103276554): phospholipase D2 isoform X1 [K01115; EC 3.1.4.4]
  PLCG1 (103262907): 1-phosphatidylinositol 4,5-bisphosphate phosphodiesterase gamma-1 isoform X1 [K01116; EC 3.1.4.11]
  PIK3R1 (103262537): phosphatidylinositol 3-kinase regulatory subunit alpha isoform X2 [K02649]
  PIK3R3 (103272136): phosphatidylinositol 3-kinase regulatory subunit gamma isoform X2 [K02649]
  PRKCA (103269994): protein kinase C alpha type [K02677; EC 2.7.11.13]
  INPP5D (103267525): phosphatidylinositol 3,4,5-trisphosphate 5-phosphatase 1 [K03084; EC 3.1.3.86]
  RAF1 (103263745): RAF proto-oncogene serine/threonine-protein kinase isoform X3 [K04366; EC 2.7.11.1]
  MAP2K1 (103277453): dual specificity mitogen-activated protein kinase kinase 1 [K04368; EC 2.7.12.2]
  MAPK1 (103265435): mitogen-activated protein kinase 1 isoform X1 [K04371; EC 2.7.11.24]
  MAPK3 (103274188): mitogen-activated protein kinase 3 [K04371; EC 2.7.11.24]
  103264336: ras-related C3 botulinum toxin substrate 1 [K04392]
  RAC1 (103273938): ras-related C3 botulinum toxin substrate 1 [K04392]
  CDC42 (103265024): cell division control protein 42 homolog [K04393]
  PAK1 (103266815): serine/threonine-protein kinase PAK 1 isoform X1 [K04409; EC 2.7.11.1]
  CRKL (103271341): crk-like protein [K04438]
  CRK (103275951): adapter molecule crk isoform X1 [K04438]
  103254239: RAC-gamma serine/threonine-protein kinase [K04456; EC 2.7.11.1]
  AKT1 (103257728): LOW QUALITY PROTEIN: RAC-alpha serine/threonine-protein kinase [K04456; EC 2.7.11.1]
  AKT2 (103263958): RAC-beta serine/threonine-protein kinase [K04456; EC 2.7.11.1]
  RPS6KB2 (103251539): ribosomal protein S6 kinase beta-2 [K04688; EC 2.7.11.1]
  RPS6KB1 (103273417): ribosomal protein S6 kinase beta-1 isoform X1 [K04688; EC 2.7.11.1]
  SPHK2 (103250049): sphingosine kinase 2 isoform X1 [K04718; EC 2.7.1.91]
  SPHK1 (103250647): sphingosine kinase 1 [K04718; EC 2.7.1.91]
  VAV2 (103265889): guanine nucleotide exchange factor VAV2 [K05730]
  103267580: guanine nucleotide exchange factor VAV3-like [K05730]
  LIMK1 (103276202): LIM domain kinase 1 isoform X1 [K05743; EC 2.7.11.1]
  LIMK2 (103258527): LIM domain kinase 2 isoform X2 [K05744; EC 2.7.11.1]
  WAS (103254225): wiskott-Aldrich syndrome protein [K05747]
  WASF2 (103262698): wiskott-Aldrich syndrome protein family member 2 isoform X1 [K05748]
  WASF1 (103271561): wiskott-Aldrich syndrome protein family member 1 [K05753]
  ARPC5L (103257872): actin-related protein 2/3 complex subunit 5-like protein [K05754]
  ARPC5 (103276971): actin-related protein 2/3 complex subunit 5 [K05754]
  ARPC4 (103270580): LOW QUALITY PROTEIN: actin-related protein 2/3 complex subunit 4 [K05755]
  ARPC3 (103273728): actin-related protein 2/3 complex subunit 3 isoform X1 [K05756]
  ARPC1A (103259475): actin-related protein 2/3 complex subunit 1A [K05757]
  ARPC1B (103259481): actin-related protein 2/3 complex subunit 1B [K05757]
  ARPC2 (103276281): actin-related protein 2/3 complex subunit 2 isoform X2 [K05758]
  CFL1 (103267124): cofilin-1 isoform X1 [K05765]
  CFL2 (103271183): cofilin-2 [K05765]
  GSN (103251191): gelsolin isoform X1 [K05768]
  SCIN (103272204): adseverin [K05768]
  LYN (103259066): tyrosine-protein kinase Lyn isoform X1 [K05854; EC 2.7.10.2]
  SYK (103261598): tyrosine-protein kinase SYK isoform X1 [K05855; EC 2.7.10.2]
  PLCG2 (103267377): 1-phosphatidylinositol 4,5-bisphosphate phosphodiesterase gamma-2 [K05859; EC 3.1.4.11]
  PRKCD (103268097): protein kinase C delta type isoform X1 [K06068; EC 2.7.11.13]
  WASF3 (103261540): wiskott-Aldrich syndrome protein family member 3 [K06083]
  VASP (103268828): vasodilator-stimulated phosphoprotein [K06274]
  103256411: low affinity immunoglobulin gamma Fc region receptor III-A-like [K06463]
  FCGR2A (103256413): low affinity immunoglobulin gamma Fc region receptor II-a isoform X2 [K06472]
  PTPRC (103264708): receptor-type tyrosine-protein phosphatase C [K06478; EC 3.1.3.48]
  103259375: high affinity immunoglobulin gamma Fc receptor I-like isoform X1 [K06498]
  LAT (103252099): linker for activation of T-cells family member 1 [K07362]
  RAC2 (103258883): ras-related C3 botulinum toxin substrate 2 isoform X1 [K07860]
  ARF6 (103268794): ADP-ribosylation factor 6 [K07941]
  NCF1 (103270043): LOW QUALITY PROTEIN: neutrophil cytosol factor 1 [K08011]
  GAB2 (103259304): GRB2-associated-binding protein 2 [K08091]
  HCK (103255160): tyrosine-protein kinase HCK isoform X1 [K08893; EC 2.7.10.2]
  ASAP3 (103264172): Arf-GAP with SH3 domain, ANK repeat and PH domain-containing protein [K12488]
  ASAP2 (103273752): Arf-GAP with SH3 domain, ANK repeat and PH domain-containing protein [K12488]
  ASAP1 (103274611): Arf-GAP with SH3 domain, ANK repeat and PH domain-containing protein [K12488]
  MYO10 (103269307): LOW QUALITY PROTEIN: unconventional myosin-X [K12559]
  FCGR2B (103277310): low affinity immunoglobulin gamma Fc region receptor II-b isoform X3 [K12560]
  AMPH (103266509): amphiphysin [K12562]
  103269171: MARCKS-related protein [K13536]
  DOCK1 (103254912): dedicator of cytokinesis protein 1 [K13708]
  INPPL1 (103249895): phosphatidylinositol 3,4,5-trisphosphate 5-phosphatase 2 [K15909; EC 3.1.3.86]
  PLA2G4B (103249839): cytosolic phospholipase A2 beta [K16342; EC 3.1.1.4]
  103249868: cytosolic phospholipase A2 epsilon [K16342; EC 3.1.1.4]
  PLA2G4A (103254437): cytosolic phospholipase A2 [K16342; EC 3.1.1.4]
  PLA2G4C (103256271): cytosolic phospholipase A2 gamma [K16342; EC 3.1.1.4]
  PLA2G4F (103261862): cytosolic phospholipase A2 zeta [K16342; EC 3.1.1.4]
  PLA2G4D (103261901): cytosolic phospholipase A2 delta [K16342; EC 3.1.1.4]
  PLA2G6 (103250572): 85/88 kDa calcium-independent phospholipase A2 isoform X1 [K16343; EC 3.1.1.4]
  ACTR2 (103265168): actin-related protein 2 isoform X1 [K17260]
  103272114: protein kinase C epsilon type [K18050; EC 2.7.11.13]
  ACTR3 (103264563): actin-related protein 3 [K18584]
  ACTR3B (103271101): actin-related protein 3B isoform X1 [K18584]
  PRKCB (103251444): protein kinase C beta type isoform X1 [K19662; EC 2.7.11.13]
  PRKCG (103276479): protein kinase C gamma type [K19663; EC 2.7.11.13]
  103255975: dynamin-2 isoform X1 [K23484; EC 3.6.5.5]

The pathway described above: Fc gamma R-mediated phagocytosis - Carlito syrichta (Philippine tarsier)
KEGG pathway csyr04666
Class: Organismal Systems > Immune system
